Polypeptide chain elongation in Ureaplasma diversum NCTC 246

Class: Protein biosynthesis. Proteins placed by automatic annotation (unreviewed entries).

Other members. Genes: efp (UDIV_0730, A0A084F1L2)
